Organism: Brassica oleracea
Source: MapMan bin assignment (PLAZA 5.0)

Genes assigned to this bin (2):
- BolC9t57175H
- BolC3t16584H

MapMan bin: RNA processing > pre-mRNA splicing > U12-type-intron-specific minor spliceosome > U11/U12 small nuclear ribonucleoprotein particle (snRNP) > protein factor (U11/U12-25K)
Identifier: 16.2.4.2.2
Parent bin: RNA processing > pre-mRNA splicing > U12-type-intron-specific minor spliceosome > U11/U12 small nuclear ribonucleoprotein particle (snRNP)
